Mannose type O-glycan biosynthesis - Moniliophthora perniciosa
KEGG pathway mpr00515
Organism: Moniliophthora perniciosa (Eukaryotes > Fungi > Basidiomycetes > Agaricomycetes)
Projected from a reference pathway through KEGG orthologs, so not all of it need apply to this organism.
Class: Metabolism > Glycan biosynthesis and metabolism

Biosynthesis of mammalian O-mannosyl glycans is initiated by the transfer of mannose from mannose-P-Dol to serine or threonine residue, followed by extensions with N-acetylglucosamine (GlcNAc) and galactose (Gal) to generate core M1, M2 and M3 glycans. Core M1 and M2 glycans can then be further attached by fucose residues, sialic acid terminals and sulfatded glucuroinc acid terminals. Core M3 glycan is involved in the synthesis of alpha-dystroglycan, a heavily glycosylated protein found in muscle and brain tissues. Core M3 glycan contains a tandem repeat of ribitol 5-phosphate (Rbo5P) and -alpha3-GlcA-beta3-Xyl- repeating structures. Defects of genes encoding core glycans and modified core M3 glycans are associated with various congenital diseases, such as muscular dystrophies caused by reduced O-mannosylation of alpha-dystroglycan in skeletal muscles.

Reactions:
- Dolichyl phosphate D-mannose + [Protein]-L-serine => (Man)1 (Ser/Thr)1. Dolichyl phosphate D-mannose + [Protein]-L-serine <=> Dolichyl phosphate + G13027 (R07620, EC 2.4.1.109). Catalysed by dolichyl-phosphate-mannose-protein mannosyltransferase: MPER_05625.

Compounds on the reference map, across all species:
CTP; CDP-ribitol; D-Ribitol 5-phosphate; [Protein]-L-serine; Dolichyl phosphate D-mannose; (GlcNAc)1 (Man)1 (Ser/Thr)1; (Man)1 (Ser/Thr)1; (GlcNAc)2 (Man)1 (Ser/Thr)1; (Gal)1 (GlcA)1 (GlcNAc)1 (Man)1 (Ser/Thr)1; (Gal)2 (GlcA)1 (GlcNAc)2 (Man)1 (Ser/Thr)1; O-Mannose core M1; (Gal)1 (GlcNAc)1 (Man)1 (Neu5Ac)1 (Ser/Thr)1; O-Mannose core M2; (GlcNAc)1 (Man)1 (Ser/Thr)1; (Gal)1 (GlcA)1 (GlcNAc)1 (Man)1 (S)1 (Ser/Thr)1; (Gal)2 (GlcA)1 (GlcNAc)2 (Man)1 (S)1 (Ser/Thr)1; (Gal)2 (GlcNAc)2 (Man)1 (Neu5Ac)2 (Ser/Thr)1; O-mannose core M3; Phospho-core M3; (GalNAc)1 (GlcNAc)1 (Man)1 (Rib-ol)1 (P)2 (Ser/Thr)1; (GalNAc)1 (GlcNAc)1 (Man)1 (Rib-ol)2 (P)3 (Ser/Thr)1; (GalNAc)1 (GlcNAc)1 (Man)1 (Rib-ol)2 (Xyl)1 (P)3 (Ser/Thr)1; (GalNAc)1 (GlcA)1 (GlcNAc)1 (Man)1 (Rib-ol)2 (Xyl)1 (P)3 (Ser/Thr)1; (GalNAc)1 (GlcA)1 (GlcNAc)1 (Man)1 (Rib-ol)2 (Xyl)2 (P)3 (Ser/Thr)1; (GalNAc)1 (GlcA)2 (GlcNAc)1 (Man)1 (Rib-ol)2 (Xyl)2 (P)3 (Ser/Thr)1; (GalNAc)1 (GlcA)2 (GlcNAc)1 (Man)1 (Rib-ol)2 (Xyl)2 (*)1 (P)3 (Ser/Thr)1; (Gal)1 (GlcNAc)1 (LFuc)1 (Man)1 (Ser/Thr)1

Related pathways:
- N-Glycan biosynthesis
